Protein biosynthesis > organelle machinery > mitochondrial ribosome > small ribosomal subunit proteome > component mtRPS21 or psRPS21
Asparagus officinalis, MapMan bin assignment (PLAZA 5.0)

Identifier: 17.7.1.2.18
Parent bin: Protein biosynthesis > organelle machinery > mitochondrial ribosome > small ribosomal subunit proteome

Genes assigned to this bin (2):
- evm.TU.AsparagusV1_01.156.V1.1
- evm.TU.AsparagusV1_08.503.V1.1
